N(7)-methylguanine-tRNA biosynthesis in Polaribacter porphyrae

Class: tRNA modification. Proteins placed by automatic annotation (unreviewed entries).

Member: tRNA (guanine(46)-N(7))-methyltransferase (EC 2.1.1.33). Genes: trmB (BTO18_12530, A0A2S7WQP8)
  guanosine(46) in tRNA + S-adenosyl-L-methionine = N(7)-methylguanosine(46) in tRNA + S-adenosyl-L-homocysteine [RHEA:42708]
